L-phenylalanine degradation in Pseudomonas cavernae

Class: Amino-acid degradation. Proteins placed by automatic annotation (unreviewed entries).

Sub-pathway: acetoacetate and fumarate from L-phenylalanine
Step 1 of 6: phenylalanine 4-monooxygenase (EC 1.14.16.1). Genes: D3880_07720 (A0A385Z0R6)
  (6R)-L-erythro-5,6,7,8-tetrahydrobiopterin + L-phenylalanine + O2 = (4aS,6R)-4a-hydroxy-L-erythro-5,6,7,8-tetrahydrobiopterin + L-tyrosine [RHEA:20273]
